Organism: Actinomadura bangladeshensis. Proteins placed by automatic annotation (unreviewed entries).

Sub-pathway: S-adenosyl-L-methionine from L-methionine
Step 1 of 1: methionine adenosyltransferase (EC 2.5.1.6). Genes: metK (E1284_15160, A0A4R4P067)
  L-methionine + ATP + H2O = S-adenosyl-L-methionine + phosphate + diphosphate [RHEA:21080]

Pathway: S-adenosyl-L-methionine biosynthesis (amino-acid biosynthesis) in Actinomadura bangladeshensis.
